DTMP biosynthesis via salvage pathway in Vibrio fortis

Class: Pyrimidine metabolism. Proteins placed by automatic annotation (unreviewed entries).

Sub-pathway: dTMP from thymine
Step 1 of 2: thymidine phosphorylase (EC 2.4.2.4); pyrimidine-nucleoside phosphorylase (EC 2.4.2.2). Genes: deoA (VFDL14_16290, A0A066UVF2)
  thymidine + phosphate = 2-deoxy-alpha-D-ribose 1-phosphate + thymine [RHEA:16037]
